Path2Models BMID000000141145: Caprolactam degradation
Organism: Tetrahymena thermophila (strain SB210)
2 reactions and 7 genes.
The model assigns no subsystems; reactions are grouped by the KEGG pathway of their KEGG reaction, so a group may be only a fragment of its pathway. Arrows are two-way because the pipeline did not curate directions.

- H(+) + NADH(2-) + 3-oxoadipyl-CoA(5-) ⇌ 3-hydroxyadipyl-CoA + NAD(+) in the intracellular. (S)-3-hydroxyacyl-CoA:NAD+ oxidoreductase (EC 1.1.1.157, 1.1.1.35), encoded by TTHERM_00666640 or TTHERM_00016060 or TTHERM_00085280 or TTHERM_00085290 or TTHERM_00085300 or TTHERM_00085310.
- H2O + 2,3-didehydroadipoyl-CoA ⇌ 3-hydroxyadipyl-CoA in the intracellular. (3S)-3-hydroxyacyl-CoA hydro-lyase (EC 4.2.1.17), encoded by TTHERM_00055990.

Genes: TTHERM_00666640, TTHERM_00016060, TTHERM_00085280, TTHERM_00085290, TTHERM_00085300, TTHERM_00085310, TTHERM_00055990